A KEGG organism pathway
Organism: Streptomyces nodosus (Prokaryotes > Bacteria > Actinomycetota > Streptomyces)
Projected from a reference pathway through KEGG orthologs, so not all of it need apply to this organism.
Only part of this genome's gene assignments is listed here.

Reactions:
* Perillyl aldehyde => Perillic acid. Perillyl aldehyde + H2O + NAD+ <=> Perillic acid + NADH + H+ (R06366, EC 1.2.1.3). Catalysed by aldehyde dehydrogenase (NAD+): CP978_08130, CP978_18835, CP978_21090.

This pathway is Limonene and pinene degradation - Streptomyces nodosus.
KEGG pathway snq00903
Class: Metabolism > Metabolism of terpenoids and polyketides
